A KEGG organism pathway
Organism: Termitidicoccus mucosus (Prokaryotes > Bacteria > Verrucomicrobiota > Termitidicoccus)
Genes are placed on KEGG's reference pathway by orthology. The organism may not use every step.

## Genes
* rpoB (OH491_20340): DNA-directed RNA polymerase subunit beta [K03043; EC 2.7.7.6]
* rpoC (OH491_20345): DNA-directed RNA polymerase subunit beta' [K03046; EC 2.7.7.6]
* OH491_18455: DNA-directed RNA polymerase subunit alpha [K03040; EC 2.7.7.6]
* OH491_00955: DNA-directed RNA polymerase subunit omega [K03060; EC 2.7.7.6]
* OH491_05810: DNA-directed RNA polymerase subunit omega [K03060; EC 2.7.7.6]

This pathway is RNA polymerase - Termitidicoccus mucosus.
KEGG pathway tmv03020
Class: Genetic Information Processing > Transcription
